Organism: Photobacterium aphoticum. Proteins placed by automatic annotation (unreviewed entries).

Sub-pathway: isopentenyl diphosphate from 1-deoxy-D-xylulose 5-phosphate
Step 1 of 6: 1-deoxy-D-xylulose-5-phosphate reductoisomerase (EC 1.1.1.267). Genes: dxr (ABT58_18070, A0A0J1GIF6)
  2-C-methyl-D-erythritol 4-phosphate + NADP(+) = 1-deoxy-D-xylulose 5-phosphate + NADPH + H(+) [RHEA:13717]
Step 2 of 6: 2-C-methyl-D-erythritol 4-phosphate cytidylyltransferase (EC 2.7.7.60). Genes: ispD (ABT58_19780, A0A090QYH1)
  2-C-methyl-D-erythritol 4-phosphate + CTP + H(+) = 4-CDP-2-C-methyl-D-erythritol + diphosphate [RHEA:13429]
Step 3 of 6: 4-(cytidine 5'-diphospho)-2-C-methyl-D-erythritol kinase (EC 2.7.1.148). Genes: ispE (ABT58_07660, A0A090R171)
  4-CDP-2-C-methyl-D-erythritol + ATP = 4-CDP-2-C-methyl-D-erythritol 2-phosphate + ADP + H(+) [RHEA:18437]
Step 4 of 6: 2-C-methyl-D-erythritol 2,4-cyclodiphosphate synthase (EC 4.6.1.12). Genes: ispF (ABT58_19775, A0A0J1GH08)
  4-CDP-2-C-methyl-D-erythritol 2-phosphate = 2-C-methyl-D-erythritol 2,4-cyclic diphosphate + CMP [RHEA:23864]
Step 5 of 6: (E)-4-hydroxy-3-methylbut-2-enyl-diphosphate synthase (flavodoxin) (EC 1.17.7.3). Genes: ispG (ABT58_03200, A0A0J1GRM0)
  (2E)-4-hydroxy-3-methylbut-2-enyl diphosphate + oxidized [flavodoxin] + H2O + 2 H(+) = 2-C-methyl-D-erythritol 2,4-cyclic diphosphate + reduced [flavodoxin] [RHEA:43604]
Step 6 of 6: 4-hydroxy-3-methylbut-2-enyl diphosphate reductase (EC 1.17.7.4). Genes: ispH (ABT58_11030, A0A0J1GMB9)
  dimethylallyl diphosphate + 2 oxidized [2Fe-2S]-[ferredoxin] + H2O = (2E)-4-hydroxy-3-methylbut-2-enyl diphosphate + 2 reduced [2Fe-2S]-[ferredoxin] + 2 H(+) [RHEA:24825]
  isopentenyl diphosphate + 2 oxidized [2Fe-2S]-[ferredoxin] + H2O = (2E)-4-hydroxy-3-methylbut-2-enyl diphosphate + 2 reduced [2Fe-2S]-[ferredoxin] + 2 H(+) [RHEA:24488]

Pathway: isopentenyl diphosphate biosynthesis via DXP pathway (isoprenoid biosynthesis) in Photobacterium aphoticum.
